One subsystem of KBase model GCF_000025685.1, a genome-scale metabolic model of Haloferax volcanii DS2: 9 reactions and 5 genes.
The model file names no subsystems; reactions are grouped by the subsystem or pathway that their identifiers have in BiGG, VMH, KEGG or MetaCyc, so a group may be only a fragment of its pathway.

reaction | equation | compartment | EC | gene rule | PMID
D-ribulose 5-phosphate formate-lyase (L-3,4-dihydroxybutan-2-one 4-phosphate-forming) | D-Ribulose5-phosphate → Formate + H+ + 3-4-dihydroxy-2-butanone4-phosphate | cytosol | 4.1.99.12 | ribB | -
5-amino-6-(D-ribitylamino)uracil butanedionetransferase | 4--1-D-Ribitylamino-5-aminouracil + 3-4-dihydroxy-2-butanone4-phosphate ⇌ 2 H2O + Phosphate + H+ + 6-7-Dimethyl-8--1-D-ribityllumazine | cytosol | 2.5.1.78 | ribH | -
6,7-Dimethyl-8-(1-D-ribityl)lumazine:6,7-dimethyl-8-(1-D-ribityl)lumazine 2,3-butanediyltransferase | H+ + 2 6-7-Dimethyl-8--1-D-ribityllumazine → Riboflavin + 4--1-D-Ribitylamino-5-aminouracil | cytosol | 2.5.1.9 | HVO_RS06670 | -
ATP:riboflavin 5'-phosphotransferase | ATP + Riboflavin → ADP + FMN + H+ | cytosol | 2.7.1.26 | - | -
ATP:FMN adenylyltransferase | ATP + FMN → PPi + FAD | cytosol | 2.7.7.2 | - | -
5-amino-6-(5-phosphoribitylamino)uracil:NADP+ 1'-oxidoreductase | NADP + 5-Amino-6--5-phosphoribitylaminouracil ⇌ NADPH + H+ + 5-Amino-6--5-phosphoribosylaminouracil | cytosol | 1.1.1.193 | HVO_RS11160 | -
pyrimidine phosphatase | H2O + 5-Amino-6--5-phosphoribitylaminouracil → Phosphate + 4--1-D-Ribitylamino-5-aminouracil | cytosol | 3.1.3.-, 3.1.3.104 | - | -
GTP 7,8-8,9-dihydrolase (diphosphate-forming) | 3 H2O + GTP → PPi + Formate + 3 H+ + 2,5-Diamino-6-(5'-phosphoribosylamino)-4-pyrimidineone | cytosol | 3.5.4.25 | - | -
2,5-Diamino-6-hydroxy-4-(5-phosphoribosylamino)-pyrimidine 2-aminohydrolase | H2O + H+ + 2,5-Diamino-6-(5'-phosphoribosylamino)-4-pyrimidineone → NH3 + 5-Amino-6--5-phosphoribosylaminouracil | cytosol | 3.5.4.26 | HVO_RS11160 or HVO_RS16675 | -

Genes: ribB, ribH, HVO_RS06670, HVO_RS11160, HVO_RS16675

Subsystem: Riboflavin metabolism